Spata2
Organism: Mus musculus (translated from human by orthology)
Evidence: text mining, prediction, high-throughput screens or automatic expansion of pathway diagrams; not curated as such by hand
Identifier: Q8K004
Protein name: Spermatogenesis-associated protein 2

Text-mined or predicted regulation:
- Transcription factors without a cited paper, each regulates transcription of Spata2: Cebpa, Ctcf, Ets1, Fos, Mitf, Tfap2c [PAZAR, DoRothEA confidence D]; Creb1, Nfic [RegNetwork, TRED, DoRothEA confidence D]; E2f4 [ARACNe-GTEx, PAZAR, DoRothEA confidence D]; Foxa1, Hnf4a [ENCODE-proximal, PAZAR, DoRothEA confidence D]; Foxa2, Gabpa [ENCODE-proximal]; Nr2c2 [ReMap, DoRothEA confidence D]; Rfx1 [HOCOMOCO, ReMap, DoRothEA confidence C]